A KEGG organism pathway
Organism: Yersinia rochesterensis (Prokaryotes > Bacteria > Enterobacteria > Yersinia)
The steps and any description are KEGG's general ones. This genome's genes are matched to them by orthology.

[Reactions]
- Phenylpyruvate <=> L-Phenylalanine. L-Phenylalanine + 2-Oxoglutarate <=> Phenylpyruvate + L-Glutamate (R00694, EC 2.6.1.1, 2.6.1.57, 2.6.1.9). Catalysed by aspartate aminotransferase: CH54_4115; histidinol-phosphate aminotransferase: hisC (CH54_424), hisC (CH54_980); aromatic-amino-acid transaminase: CH54_2937.
- D-Phenylalanine => Phenylpyruvate. D-Phenylalanine + H2O + Quinone <=> Phenylpyruvate + Ammonia + Hydroquinone (R01374, EC 1.4.5.1). Catalysed by D-amino-acid dehydrogenase: CH54_588.
- 2-Phenylacetamide => Phenylacetic acid. 2-Phenylacetamide + H2O <=> Phenylacetic acid + Ammonia (R02540, EC 3.5.1.4). Catalysed by amidase: CH54_1642.
- L-Phenylalanine => N-Acetyl-L-phenylalanine. Acetyl-CoA + L-Phenylalanine <=> CoA + N-Acetyl-L-phenylalanine (R00693, EC 2.3.1.53). Catalysed by L-phenylalanine/L-methionine N-acetyltransferase: CH54_2362.

The pathway described above: Phenylalanine metabolism - Yersinia rochesterensis
KEGG pathway ykr00360
Class: Metabolism > Amino acid metabolism
